Pathway: Biosynthesis of unsaturated fatty acids - Pseudomonas oryziphila
KEGG pathway pory01040
Organism: Pseudomonas oryziphila (Prokaryotes > Bacteria > other Gammaproteobacteria > Pseudomonas)
Derived from the reference map by orthology, which does not show that the pathway is active here.
Class: Metabolism > Lipid metabolism

Reactions:
  Palmitoyl-CoA => Hexadecanoic acid. Palmitoyl-CoA + H2O <=> CoA + Hexadecanoic acid (R01274, EC 3.1.2.2, 3.1.2.20, 3.1.2.-). Catalysed by acyl-CoA thioesterase I: EJA05_10090; acyl-CoA thioesterase II: tesB (EJA05_03550); acyl-CoA thioesterase: EJA05_27730.
